A KEGG organism pathway
Organism: Photorhabdus asymbiotica (Prokaryotes > Bacteria > Enterobacteria > Photorhabdus)
The steps and any description are KEGG's general ones. This genome's genes are matched to them by orthology.

## Reaction sequence 1
1) L-Aspartate => 4-Phospho-L-aspartate. ATP + L-Aspartate <=> ADP + 4-Phospho-L-aspartate (R00480, EC 2.7.2.4). Catalysed by aspartate kinase: lysC (PAU_03933); bifunctional aspartokinase / homoserine dehydrogenase 1: thrA (PAU_00533); bifunctional aspartokinase / homoserine dehydrogenase 2: metL (PAU_04243).
2) 4-Phospho-L-aspartate => L-Aspartate 4-semialdehyde. L-Aspartate 4-semialdehyde + Orthophosphate + NADP+ <=> 4-Phospho-L-aspartate + NADPH + H+ (R02291, EC 1.2.1.11). Catalysed by aspartate-semialdehyde dehydrogenase: asd (PAU_00005).
3) L-Aspartate 4-semialdehyde => (2S,4S)-4-Hydroxy-2,3,4,5-tetrahydrodipicolinate. L-Aspartate 4-semialdehyde + Pyruvate <=> (2S,4S)-4-Hydroxy-2,3,4,5-tetrahydrodipicolinate + H2O (R10147, EC 4.3.3.7). Catalysed by 4-hydroxy-tetrahydrodipicolinate synthase: dapA (PAU_01796).
4) (2S,4S)-4-Hydroxy-2,3,4,5-tetrahydrodipicolinate => 2,3,4,5-Tetrahydrodipicolinate. 2,3,4,5-Tetrahydrodipicolinate + NAD+ + H2O <=> (2S,4S)-4-Hydroxy-2,3,4,5-tetrahydrodipicolinate + NADH + H+ (R04198, EC 1.17.1.8). Catalysed by 4-hydroxy-tetrahydrodipicolinate reductase: dapB (PAU_00560). Alternatively: 2,3,4,5-Tetrahydrodipicolinate + NADP+ + H2O <=> (2S,4S)-4-Hydroxy-2,3,4,5-tetrahydrodipicolinate + NADPH + H+ (R04199, EC 1.17.1.8). Catalysed by 4-hydroxy-tetrahydrodipicolinate reductase: dapB.
5) 2,3,4,5-Tetrahydrodipicolinate => N-Succinyl-2-L-amino-6-oxoheptanedioate. Succinyl-CoA + 2,3,4,5-Tetrahydrodipicolinate + H2O <=> CoA + N-Succinyl-2-L-amino-6-oxoheptanedioate (R04365, EC 2.3.1.117). Catalysed by 2,3,4,5-tetrahydropyridine-2,6-dicarboxylate N-succinyltransferase: dapD (PAU_00641).
6) N-Succinyl-2-L-amino-6-oxoheptanedioate <=> N-Succinyl-LL-2,6-diaminoheptanedioate. N-Succinyl-LL-2,6-diaminoheptanedioate + 2-Oxoglutarate <=> N-Succinyl-2-L-amino-6-oxoheptanedioate + L-Glutamate (R04475, EC 2.6.1.17). Catalysed by acetylornithine/N-succinyldiaminopimelate aminotransferase: argD (PAU_00305).
7) N-Succinyl-LL-2,6-diaminoheptanedioate => LL-2,6-Diaminoheptanedioate. N-Succinyl-LL-2,6-diaminoheptanedioate + H2O <=> Succinate + LL-2,6-Diaminoheptanedioate (R02734, EC 3.5.1.18). Catalysed by succinyl-diaminopimelate desuccinylase: dapE (PAU_01817).
8) LL-2,6-Diaminoheptanedioate <=> meso-2,6-Diaminoheptanedioate (R02735, EC 5.1.1.7). Catalysed by diaminopimelate epimerase: dapF (PAU_04121).
9) meso-2,6-Diaminoheptanedioate => L-Lysine. meso-2,6-Diaminoheptanedioate <=> L-Lysine + CO2 (R00451, EC 4.1.1.20). Catalysed by diaminopimelate decarboxylase: speC (PAU_00630), PAU_03269.

## Further reactions
* meso-2,6-Diaminoheptanedioate => UDP-N-acetylmuramoyl-L-alanyl-gamma-D-glutamyl-meso-2,6-diaminopimelate. ATP + UDP-N-acetylmuramoyl-L-alanyl-D-glutamate + meso-2,6-Diaminoheptanedioate <=> ADP + Orthophosphate + UDP-N-acetylmuramoyl-L-alanyl-gamma-D-glutamyl-meso-2,6-diaminopimelate (R02788, EC 6.3.2.13). Catalysed by UDP-N-acetylmuramoyl-L-alanyl-D-glutamate--2,6-diaminopimelate ligase: murE (PAU_01108).
* UDP-N-acetylmuramoyl-L-alanyl-gamma-D-glutamyl-meso-2,6-diaminopimelate => UDP-N-acetylmuramoyl-L-alanyl-D-glutamyl-6-carboxy-L-lysyl-D-alanyl-D-alanine. ATP + UDP-N-acetylmuramoyl-L-alanyl-gamma-D-glutamyl-meso-2,6-diaminopimelate + D-Alanyl-D-alanine <=> ADP + Orthophosphate + UDP-N-acetylmuramoyl-L-alanyl-D-glutamyl-6-carboxy-L-lysyl-D-alanyl-D-alanine (R04617, EC 6.3.2.10). Catalysed by UDP-N-acetylmuramoyl-tripeptide--D-alanyl-D-alanine ligase: murF (PAU_01109).
* L-Homoserine <=> L-Aspartate 4-semialdehyde. L-Homoserine + NAD+ <=> L-Aspartate 4-semialdehyde + NADH + H+ (R01773, EC 1.1.1.3). Catalysed by bifunctional aspartokinase / homoserine dehydrogenase 1: thrA; bifunctional aspartokinase / homoserine dehydrogenase 2: metL.
* L-Homoserine <=> L-Aspartate 4-semialdehyde. L-Homoserine + NADP+ <=> L-Aspartate 4-semialdehyde + NADPH + H+ (R01775, EC 1.1.1.3). Catalysed by bifunctional aspartokinase / homoserine dehydrogenase 1: thrA; bifunctional aspartokinase / homoserine dehydrogenase 2: metL.

The pathway described above: Lysine biosynthesis - Photorhabdus asymbiotica
KEGG pathway pay00300
Class: Metabolism > Amino acid metabolism

## Modules complete in this genome
* Lysine biosynthesis, succinyl-DAP pathway, aspartate => lysine (M00016)
